# Flagellar assembly - Halomonas halophila
KEGG pathway hhao02040
Organism: Halomonas halophila (Prokaryotes > Bacteria > other Gammaproteobacteria > Halomonas)
Genes are placed on KEGG's reference pathway by orthology. The organism may not use every step.
Class: Cellular Processes > Cell motility

Genes
fliE (QWG60_16175): flagellar hook-basal body complex protein FliE [K02408]
fliF (QWG60_16180): flagellar basal-body MS-ring/collar protein FliF [K02409]
fliG (QWG60_16185): flagellar motor switch protein FliG [K02410]
fliH (QWG60_16190): flagellar assembly protein FliH [K02411]
fliI (QWG60_16195): flagellar protein export ATPase FliI [K02412; EC 7.4.2.8]
fliJ (QWG60_16200): flagellar export protein FliJ [K02413]
QWG60_16205: flagellar hook-length control protein FliK [K02414]
fliL (QWG60_16210): flagellar basal body-associated protein FliL [K02415]
fliM (QWG60_16215): flagellar motor switch protein FliM [K02416]
fliN (QWG60_16220): flagellar motor switch protein FliN [K02417]
fliO (QWG60_16225): flagellar biosynthetic protein FliO [K02418]
fliP (QWG60_16230): flagellar type III secretion system pore protein FliP [K02419]
fliQ (QWG60_16235): flagellar biosynthesis protein FliQ [K02420]
fliR (QWG60_16240): flagellar biosynthetic protein FliR [K02421]
QWG60_00600: flagellar protein FlhE [K03516]
flhA (QWG60_00585): flagellar biosynthesis protein FlhA [K02400]
flhB (QWG60_00580): flagellar biosynthesis protein FlhB [K02401]
flgA (QWG60_16300): flagellar basal body P-ring formation chaperone FlgA [K02386]
flgB (QWG60_16295): flagellar basal body rod protein FlgB [K02387]
flgC (QWG60_16290): flagellar basal body rod protein FlgC [K02388]
flgD (QWG60_16285): flagellar hook assembly protein FlgD [K02389]
flgE (QWG60_16280): flagellar hook protein FlgE [K02390]
QWG60_16275: flagellar basal body rod protein FlgF [K02391]
flgG (QWG60_16270): flagellar basal-body rod protein FlgG [K02392]
QWG60_16265: flagellar basal body L-ring protein FlgH [K02393]
QWG60_16260: flagellar basal body P-ring protein FlgI [K02394]
flgJ (QWG60_16255): flagellar assembly peptidoglycan hydrolase FlgJ [K02395]
flgK (QWG60_16250): flagellar hook-associated protein FlgK [K02396]
flgL (QWG60_16245): flagellar hook-associated protein FlgL [K02397]
QWG60_00460: flagellin [K02406]
fliD (QWG60_00455): flagellar filament capping protein FliD [K02407]
fliS (QWG60_00490): flagellar export chaperone FliS [K02422]
QWG60_00495: flagellar protein FliT [K02423]
motA (QWG60_00520): flagellar motor stator protein MotA [K02556]
QWG60_00610: MotA/TolQ/ExbB proton channel family protein [K02556]
motB (QWG60_00525): flagellar motor protein MotB [K02557]
QWG60_00615: OmpA family protein [K02557]
QWG60_03805: flagellar motor protein MotB [K02557]
flgM (QWG60_16305): flagellar biosynthesis anti-sigma factor FlgM [K02398]
QWG60_16310: flagellar protein FlgN [K02399]
rpoD (QWG60_13045): RNA polymerase sigma factor RpoD [K03086]
flhD (QWG60_00510): flagellar transcriptional regulator FlhD [K02403]
flhC (QWG60_00515): flagellar transcriptional regulator FlhC [K02402]
QWG60_11070: RNA polymerase factor sigma-54 [K03092]
QWG60_00605: RNA polymerase sigma factor FliA [K02405]
